A KEGG organism pathway
Organism: Acidipropionibacterium virtanenii (Prokaryotes > Bacteria > Actinomycetota > Acidipropionibacterium)
Genes are placed on KEGG's reference pathway by orthology. The organism may not use every step.

Reactions:
- di-trans,poly-cis-Undecaprenyl diphosphate => di-trans,poly-cis-Undecaprenyl phosphate. di-trans,poly-cis-Undecaprenyl diphosphate + H2O <=> di-trans,poly-cis-Undecaprenyl phosphate + Orthophosphate (R05627, EC 3.6.1.27). Catalysed by undecaprenyl-diphosphatase: uppP (JS278_00307).
- UDP-N-acetyl-D-glucosamine + di-trans,poly-cis-Undecaprenyl phosphate => N-Acetyl-alpha-D-glucosaminyl-diphospho-ditrans,octacis-undecaprenol. UDP-N-acetyl-D-glucosamine + di-trans,poly-cis-Undecaprenyl phosphate <=> N-Acetyl-alpha-D-glucosaminyl-diphospho-ditrans,octacis-undecaprenol + UMP (R12859, EC 2.7.8.33). Catalysed by UDP-GlcNAc:undecaprenyl-phosphate/decaprenyl-phosphate GlcNAc-1-phosphate transferase: wecA_2 (JS278_01516).

Other genes on the map:
- brpA (JS278_00415): Biofilm regulatory protein A [K01005; EC 2.7.8.-]
- lytR (JS278_02731): Transcriptional regulator LytR [K01005; EC 2.7.8.-]

This pathway is Teichoic acid biosynthesis - Acidipropionibacterium virtanenii.
KEGG pathway acij00552
Class: Metabolism > Glycan biosynthesis and metabolism

Teichoic acids (TAs) are a class of cell surface glycopolymers found in the cell wall of Gram-positive bacteria. They are anionic polymers consisting of glycerol phosphate (GroP) or ribitol phosphate (RboP) repeat units linked by phosphodiester bonds. There are two types of teichoic acids: wall teichoic acid (WTA), which is attached to peptidoglycan by a disaccharide linkage unit, and lipoteichoic acid (LTA), which is attached to the plasma membrane by the Glc-DAG anchor. The repat units of both WTA and LTA may further be modified by glycosyl residues and/or D-alanine esters, generating structural variations.
